Arginine biosynthesis - Fervidobacterium nodosum
KEGG pathway fno00220
Organism: Fervidobacterium nodosum (Prokaryotes > Bacteria > Thermotogota > Fervidobacterium)
Genes are placed on KEGG's reference pathway by orthology. The organism may not use every step.
Class: Metabolism > Amino acid metabolism

## Reactions
* N-Acetyl-L-glutamate 5-semialdehyde => N-Acetylornithine. N-Acetylornithine + 2-Oxoglutarate <=> N-Acetyl-L-glutamate 5-semialdehyde + L-Glutamate (R02283, EC 2.6.1.11). Catalysed by acetylornithine/N-succinyldiaminopimelate aminotransferase: Fnod_0076.
* Ammonia => L-Glutamine. ATP + L-Glutamate + Ammonia <=> ADP + Orthophosphate + L-Glutamine (R00253, EC 6.3.1.2). Catalysed by glutamine synthetase: Fnod_0261, Fnod_1449.
* Carbamoyl phosphate => L-Citrulline. Carbamoyl phosphate + L-Ornithine <=> Orthophosphate + L-Citrulline (R01398, EC 2.1.3.3). Catalysed by ornithine carbamoyltransferase: Fnod_0704.
* L-Glutamate <=> Ammonia. L-Glutamate + NAD+ + H2O <=> 2-Oxoglutarate + Ammonia + NADH + H+ (R00243, EC 1.4.1.3). Catalysed by glutamate dehydrogenase (NAD(P)+): Fnod_1064.
* Ammonia <=> Carbamoyl phosphate. ATP + Ammonia + HCO3- <=> ADP + Carbamoyl phosphate + H2O (R00150, EC 2.7.2.2). Catalysed by carbamate kinase: Fnod_1788.
* L-Glutamate <=> Ammonia. L-Glutamate + NADP+ + H2O <=> 2-Oxoglutarate + Ammonia + NADPH + H+ (R00248, EC 1.4.1.3). Catalysed by glutamate dehydrogenase (NAD(P)+): Fnod_1064.
* L-Glutamine => Ammonia. L-Glutamine + H2O <=> L-Glutamate + Ammonia (R00256, EC 3.5.1.2). Catalysed by phosphoribosylformylglycinamidine synthase subunit PurQ / glutaminase: Fnod_1096.
* 2-Oxoglutarate => L-Glutamate. L-Aspartate + 2-Oxoglutarate <=> Oxaloacetate + L-Glutamate (R00355, EC 2.6.1.1). Catalysed by aspartate aminotransferase: Fnod_0973, Fnod_1182, Fnod_0063.
